Pathway: Toluene degradation - Micrococcus lylae
KEGG pathway mly00623
Organism: Micrococcus lylae (Prokaryotes > Bacteria > Actinomycetota > Micrococcus)
Derived from the reference map by orthology, which does not show that the pathway is active here.
Only part of this genome's gene assignments is listed here.
Class: Metabolism > Xenobiotics biodegradation and metabolism

Reactions:
3-Cresol => 2,3-Dihydroxytoluene. 3-Cresol + Oxygen + NADPH + H+ <=> 2,3-Dihydroxytoluene + NADP+ + H2O (R03566, EC 1.14.13.7). Catalysed by phenol 2-monooxygenase (NADPH): CJ228_007665.
3-Chloro-2-methyldienelactone => 3-Chloro-2-methylmaleylacetate. 3-Chloro-2-methyldienelactone + H2O <=> 3-Chloro-2-methylmaleylacetate (R09220, EC 3.1.1.45). Catalysed by carboxymethylenebutenolidase: CJ228_009740.
2-Chloro-5-methyl-cis-dienelactone => 2-Chloro-5-methylmaleylacetate. 2-Chloro-5-methyl-cis-dienelactone + H2O <=> 2-Chloro-5-methylmaleylacetate (R09222, EC 3.1.1.45). Catalysed by carboxymethylenebutenolidase: CJ228_009740.
